# Tyrosine metabolism - Syntrophomonas wolfei
KEGG pathway swo00350
Organism: Syntrophomonas wolfei (Prokaryotes > Bacteria > Clostridia > Syntrophomonas)
The steps and any description are KEGG's general ones. This genome's genes are matched to them by orthology.
Class: Metabolism > Amino acid metabolism

[Reactions]
- L-Tyrosine <=> 3-(4-Hydroxyphenyl)pyruvate. L-Tyrosine + 2-Oxoglutarate <=> 3-(4-Hydroxyphenyl)pyruvate + L-Glutamate (R00734, EC 2.6.1.1, 2.6.1.9). Catalysed by histidinol-phosphate aminotransferase: Swol_1198, Swol_1811; aspartate aminotransferase: Swol_2093.
